A KEGG organism pathway
Organism: Litorivicinus lipolyticus (Prokaryotes > Bacteria > other Gammaproteobacteria > Litorivicinus)
The steps and any description are KEGG's general ones. This genome's genes are matched to them by orthology.

Reaction sequence 1
1. GTP => 2,5-Diamino-6-(5-phospho-D-ribosylamino)pyrimidin-4(3H)-one. GTP + 4 H2O <=> Formate + 2,5-Diamino-6-(5-phospho-D-ribosylamino)pyrimidin-4(3H)-one + 2 Orthophosphate (R00425, EC 3.5.4.25). Catalysed by GTP cyclohydrolase II: ribA (GH975_02135); 3,4-dihydroxy 2-butanone 4-phosphate synthase / GTP cyclohydrolase II: ribB (GH975_02110).
2. 2,5-Diamino-6-(5-phospho-D-ribosylamino)pyrimidin-4(3H)-one => 5-Amino-6-(5'-phosphoribosylamino)uracil. 2,5-Diamino-6-(5-phospho-D-ribosylamino)pyrimidin-4(3H)-one + H2O <=> 5-Amino-6-(5'-phosphoribosylamino)uracil + Ammonia (R03459, EC 3.5.4.26). Catalysed by diaminohydroxyphosphoribosylaminopyrimidine deaminase / 5-amino-6-(5-phosphoribosylamino)uracil reductase: ribD (GH975_02105).
3. 5-Amino-6-(5'-phosphoribosylamino)uracil => 5-Amino-6-(5'-phospho-D-ribitylamino)uracil. 5-Amino-6-(5'-phospho-D-ribitylamino)uracil + NADP+ <=> 5-Amino-6-(5'-phosphoribosylamino)uracil + NADPH + H+ (R03458, EC 1.1.1.193). Catalysed by diaminohydroxyphosphoribosylaminopyrimidine deaminase / 5-amino-6-(5-phosphoribosylamino)uracil reductase: ribD.
4. 5-Amino-6-(5'-phospho-D-ribitylamino)uracil => 5-Amino-6-(1-D-ribitylamino)uracil. 5-Amino-6-(5'-phospho-D-ribitylamino)uracil + H2O <=> 5-Amino-6-(1-D-ribitylamino)uracil + Orthophosphate (R07280, EC 3.1.3.104). Catalysed by FMN hydrolase / 5-amino-6-(5-phospho-D-ribitylamino)uracil phosphatase: GH975_01675.
5. New starting compound: D-Ribulose 5-phosphate => L-3,4-Dihydroxybutan-2-one 4-phosphate. D-Ribulose 5-phosphate <=> L-3,4-Dihydroxybutan-2-one 4-phosphate + Formate (R07281, EC 4.1.99.12). Catalysed by 3,4-dihydroxy 2-butanone 4-phosphate synthase / GTP cyclohydrolase II: ribB.
6. 5-Amino-6-(1-D-ribitylamino)uracil + L-3,4-Dihydroxybutan-2-one 4-phosphate => 6,7-Dimethyl-8-(D-ribityl)lumazine. 5-Amino-6-(1-D-ribitylamino)uracil + L-3,4-Dihydroxybutan-2-one 4-phosphate <=> 6,7-Dimethyl-8-(D-ribityl)lumazine + 2 H2O + Orthophosphate (R04457, EC 2.5.1.78). Catalysed by 6,7-dimethyl-8-ribityllumazine synthase: ribE (GH975_02115).
7. 6,7-Dimethyl-8-(D-ribityl)lumazine => Riboflavin. 2 6,7-Dimethyl-8-(D-ribityl)lumazine <=> Riboflavin + 5-Amino-6-(1-D-ribitylamino)uracil (R00066, EC 2.5.1.9). Catalysed by riboflavin synthase: GH975_11790.
8. Riboflavin => FMN. ATP + Riboflavin <=> ADP + FMN (R00549, EC 2.7.1.26). Catalysed by riboflavin kinase / FMN adenylyltransferase: ribF (GH975_10130).
9. FMN => FAD. ATP + FMN <=> Diphosphate + FAD (R00161, EC 2.7.7.2). Catalysed by riboflavin kinase / FMN adenylyltransferase: ribF.

Further reactions
- FMN => Riboflavin. FMN + H2O <=> Riboflavin + Orthophosphate (R00548, EC 3.1.3.102). Catalysed by FMN hydrolase / 5-amino-6-(5-phospho-D-ribitylamino)uracil phosphatase: GH975_01675.
- Dimethylallyl phosphate + Reduced FMN => Prenylated FMNH2. Dimethylallyl phosphate + Reduced FMN <=> Prenylated FMNH2 + Orthophosphate (R11225, EC 2.5.1.129). Catalysed by flavin prenyltransferase: GH975_10915.
- Dimethylallyl diphosphate => Dimethylallyl phosphate. Dimethylallyl diphosphate + H2O <=> Dimethylallyl phosphate + Orthophosphate (R12896, EC 3.6.1.-). Catalysed by ADP-ribose diphosphatase: GH975_01710.
- Prenol => Dimethylallyl phosphate. Prenol + ATP <=> Dimethylallyl phosphate + ADP (R12897, EC 2.7.1.-). Catalysed by hydroxyethylthiazole kinase: thiM (GH975_11060).

The pathway described above: Riboflavin metabolism - Litorivicinus lipolyticus
KEGG pathway llp00740
Class: Metabolism > Metabolism of cofactors and vitamins

Modules complete in this genome
- Riboflavin biosynthesis, plants and bacteria, GTP => riboflavin/FMN/FAD (M00125)
